# DNA damage response > homologous recombination repair (HR) > repair factor (MDC1)

Organism: Lonicera japonica
Source: MapMan bin assignment (PLAZA 5.0)

Genes assigned to this bin (1):
- Lj6C667G18

Identifier: 14.3.5
Parent bin: DNA damage response > homologous recombination repair (HR)
